A KEGG organism pathway
Organism: Antarcticirhabdus aurantiaca (Prokaryotes > Bacteria > Alphaproteobacteria > Antarcticirhabdus)
Projected from a reference pathway through KEGG orthologs, so not all of it need apply to this organism.

Interactions and regulation (reference wiring, genes placed by orthology):
bla inhibits beta-Lactam antibiotics.
beta-Lactam antibiotics inhibits OXU80_01605 [mrcA] group (OXU80_01605 [mrcA], OXU80_06650 [mrcA], OXU80_12890 [mrcA], OXU80_17840 [mrcA]), OXU80_12540 [ftsI]/OXU80_16820 [ftsI] and the complex of OXU80_00410 [acrB] group (OXU80_00410 [acrB], OXU80_05240 [acrB], OXU80_19955 [acrB], OXU80_26585 [acrB]) + OXU80_00405 [acrA]/OXU80_19950 [acrA]/OXU80_26580 [acrA] + OXU80_13450 [tolC].
beta-Lactam antibiotics indirectly activates OXU80_27870 [oppA] group (OXU80_27870 [oppA], OXU80_27865 [oppB], OXU80_27860 [oppC], OXU80_27855 [oppD], OXU80_27850 [oppF]).
OXU80_27870 [oppA] group indirectly activates nagZ.

Genes:
nagZ (OXU80_13400): beta-N-acetylhexosaminidase [K01207; EC 3.2.1.52]
OXU80_00405: efflux RND transporter periplasmic adaptor subunit [K03585]
OXU80_19950: efflux RND transporter periplasmic adaptor subunit [K03585]
OXU80_26580: efflux RND transporter periplasmic adaptor subunit [K03585]
OXU80_12540: penicillin-binding protein 2 [K03587; EC 3.4.16.4]
OXU80_16820: penicillin-binding protein 2 [K03587; EC 3.4.16.4]
OXU80_01605: PBP1A family penicillin-binding protein [K05366; EC 2.4.99.28, 3.4.16.4]
OXU80_06650: transglycosylase domain-containing protein [K05366; EC 2.4.99.28, 3.4.16.4]
OXU80_12890: penicillin-binding protein 1A [K05366; EC 2.4.99.28, 3.4.16.4]
OXU80_17840: PBP1A family penicillin-binding protein [K05366; EC 2.4.99.28, 3.4.16.4]
OXU80_27850: ATP-binding cassette domain-containing protein [K10823]
OXU80_13450: TolC family outer membrane protein [K12340]
OXU80_27870: peptide ABC transporter substrate-binding protein [K15580]
OXU80_27865: ABC transporter permease subunit [K15581]
OXU80_27860: ABC transporter permease subunit [K15582]
OXU80_27855: ABC transporter ATP-binding protein [K15583]
bla (OXU80_23275): class A beta-lactamase [K17836; EC 3.5.2.6]
OXU80_00410: efflux RND transporter permease subunit [K18138]
OXU80_05240: efflux RND transporter permease subunit [K18138]
OXU80_19955: efflux RND transporter permease subunit [K18138]
OXU80_26585: efflux RND transporter permease subunit [K18138]

The pathway described above: beta-Lactam resistance - Antarcticirhabdus aurantiaca
KEGG pathway jav01501
Class: Human Diseases > Drug resistance: antimicrobial

The beta-lactam antibiotics are the most widely used group of antibiotics, which exert their effect by interfering with the structural crosslinking of peptidoglycans in bacterial cell walls. Over the past decades, a rapid increase in the number of beta-lactam-resistant clinical isolates is observed. Bacterial resistance to beta-lactam antibiotics can be achieved by any of the following strategies: producing inactivating enzymes called beta-lactamases, altering the beta-lactam targets of penicillin-binding proteins (PBPs), reducing transport of beta-lactams into the periplasmic space via changes in porins, and using the mechanisms for exclusion of beta-lactams by way of efflux pumps. Resistance may result from intrinsic properties of organisms, through gene mutations, and through plasmid- and transposon-specified genes.
